L-lysine biosynthesis via DAP pathway in Labilithrix luteola

Class: Amino-acid biosynthesis. Proteins placed by automatic annotation (unreviewed entries).

Sub-pathway: (S)-tetrahydrodipicolinate from L-aspartate
Step 1 of 4: aspartate kinase (EC 2.7.2.4). Genes: AKJ09_02446 (A0A0K1PQI5), AKJ09_09492 (A0A0K1QAR3)
  L-aspartate + ATP = 4-phospho-L-aspartate + ADP [RHEA:23776]
Step 1 of 4: aspartate kinase (EC 2.7.2.4); homoserine dehydrogenase (EC 1.1.1.3). Genes: AKJ09_06102 (A0A0K1Q0X4)
  L-aspartate + ATP = 4-phospho-L-aspartate + ADP [RHEA:23776]
  L-homoserine + NAD(+) = L-aspartate 4-semialdehyde + NADH + H(+) [RHEA:15757]
  L-homoserine + NADP(+) = L-aspartate 4-semialdehyde + NADPH + H(+) [RHEA:15761]
Step 2 of 4: aspartate-semialdehyde dehydrogenase (EC 1.2.1.11). Genes: asd (AKJ09_02959, A0A0K1PRY2)
  L-aspartate 4-semialdehyde + phosphate + NADP(+) = 4-phospho-L-aspartate + NADPH + H(+) [RHEA:24284]
Step 3 of 4: 4-hydroxy-tetrahydrodipicolinate synthase (EC 4.3.3.7). Genes: dapA (AKJ09_02687, A0A0K1PR65)
  L-aspartate 4-semialdehyde + pyruvate = (2S,4S)-4-hydroxy-2,3,4,5-tetrahydrodipicolinate + H2O + H(+) [RHEA:34171]
Step 4 of 4: 4-hydroxy-tetrahydrodipicolinate reductase (EC 1.17.1.8). Genes: dapB (AKJ09_02686, A0A0K1PR74)
  (S)-2,3,4,5-tetrahydrodipicolinate + NADP(+) + H2O = (2S,4S)-4-hydroxy-2,3,4,5-tetrahydrodipicolinate + NADPH + H(+) [RHEA:35331]
  (S)-2,3,4,5-tetrahydrodipicolinate + NAD(+) + H2O = (2S,4S)-4-hydroxy-2,3,4,5-tetrahydrodipicolinate + NADH + H(+) [RHEA:35323]

Sub-pathway: DL-2,6-diaminopimelate from LL-2,6-diaminopimelate
Step 1 of 1: diaminopimelate epimerase (EC 5.1.1.7). Genes: dapF (AKJ09_03429, A0A0K1PTA5)
  (2S,6S)-2,6-diaminopimelate = meso-2,6-diaminopimelate [RHEA:15393]

Sub-pathway: L-lysine from DL-2,6-diaminopimelate
Step 1 of 1: diaminopimelate decarboxylase (EC 4.1.1.20). Genes: lysA (AKJ09_06432, A0A0K1Q1W2)
  meso-2,6-diaminopimelate + H(+) = L-lysine + CO2 [RHEA:15101]
